# Cyanoamino acid metabolism - Pleionea litopenaei
KEGG pathway plei00460
Organism: Pleionea litopenaei (Prokaryotes > Bacteria > other Gammaproteobacteria > Pleionea)
Genes are placed on KEGG's reference pathway by orthology. The organism may not use every step.
Class: Metabolism > Metabolism of other amino acids

[Reactions]
alpha-Aminopropiononitrile => Alanine. alpha-Aminopropiononitrile + 2 H2O <=> Alanine + Ammonia (R03542, EC 3.5.5.1). Catalysed by nitrilase: Q9312_11915.
gamma-Amino-gamma-cyanobutanoate => Glutamate. gamma-Amino-gamma-cyanobutanoate + 2 H2O <=> Glutamate + Ammonia (R01887, EC 3.5.5.1). Catalysed by nitrilase: Q9312_11915.
L-Asparagine => L-Aspartate. L-Asparagine + H2O <=> L-Aspartate + Ammonia (R00485, EC 3.5.1.1). Catalysed by L-asparaginase: ansA (Q9312_03645); L-asparaginase / beta-aspartyl-peptidase: Q9312_05140.
3-Cyano-L-alanine => gamma-Glutamyl-beta-cyanoalanine. 3-Cyano-L-alanine + L-Glutamate <=> gamma-Glutamyl-beta-cyanoalanine + H2O (R03970, EC 2.3.2.2). Catalysed by gamma-glutamyltranspeptidase / glutathione hydrolase: ggt (Q9312_02010).
3-Aminopropiononitrile => gamma-Glutamyl-beta-aminopropiononitrile. 3-Aminopropiononitrile + L-Glutamate <=> gamma-Glutamyl-beta-aminopropiononitrile + H2O (R03971, EC 2.3.2.2). Catalysed by gamma-glutamyltranspeptidase / glutathione hydrolase: ggt.
Dhurrin => (S)-4-Hydroxymandelonitrile. Dhurrin + H2O <=> (S)-4-Hydroxymandelonitrile + beta-D-Glucose (R10035, EC 3.2.1.21). Catalysed by beta-glucosidase: Q9312_17900.
Glycine <=> L-Serine. 5,10-Methylenetetrahydrofolate + Glycine + H2O <=> Tetrahydrofolate + L-Serine (R00945, EC 2.1.2.1). Catalysed by glycine hydroxymethyltransferase: glyA (Q9312_15710).
Prunasin => Mandelonitrile. Prunasin + H2O <=> Mandelonitrile + D-Glucose (R02558, EC 3.2.1.21). Catalysed by beta-glucosidase: Q9312_17900.
Amygdalin => Prunasin. Prunasin + D-Glucose <=> Amygdalin + H2O (R02985, EC 3.2.1.21). Catalysed by beta-glucosidase: Q9312_17900.
Lotaustralin => (2R)-2-Hydroxy-2-methylbutanenitrile. Lotaustralin + H2O <=> (2R)-2-Hydroxy-2-methylbutanenitrile + beta-D-Glucose (R10039, EC 3.2.1.21). Catalysed by beta-glucosidase: Q9312_17900.
Linamarin => Acetone cyanohydrin. Linamarin + H2O <=> Acetone cyanohydrin + beta-D-Glucose (R10040, EC 3.2.1.21). Catalysed by beta-glucosidase: Q9312_17900.

[Compounds on the reference map, across all species]
Ammonia; Glycine; L-Aspartate; L-Serine; L-Phenylalanine; L-Tyrosine; L-Cysteine; L-Asparagine; L-Valine; Glutamate; L-Isoleucine; Formamide; Mandelonitrile; Prunasin; Hydrogen cyanide; Alanine; Linamarin; 3-Cyano-L-alanine; Acetone cyanohydrin; N-Hydroxy-L-tyrosine; (E)-2-Methylpropanal oxime; (S)-4-Hydroxymandelonitrile; (E)-4-Hydroxyphenylacetaldoxime; Dhurrin; 3-Aminopropiononitrile; gamma-Glutamyl-beta-cyanoalanine; alpha-Aminopropiononitrile; gamma-Amino-gamma-cyanobutanoate; gamma-Glutamyl-beta-aminopropiononitrile; Amygdalin; Lotaustralin; N,N-Dihydroxy-L-tyrosine; Phenylacetonitrile; (Z)-Phenylacetaldehyde oxime; (2R)-2-Hydroxy-2-methylbutanenitrile; (E)-2-Methylbutanal oxime; N-Hydroxy-L-phenylalanine; (E)-Phenylacetaldoxime; N,N-Dihydroxy-L-phenylalanine; N-Hydroxy-L-isoleucine; N,N-Dihydroxy-L-isoleucine; (Z)-2-Methylbutanal oxime; N-Hydroxy-L-valine; N,N-Dihydroxy-L-valine; (Z)-2-Methylpropanal oxime

[Related pathways]
Alanine, aspartate and glutamate metabolism; Glycine, serine and threonine metabolism; Cysteine and methionine metabolism; Valine, leucine and isoleucine biosynthesis; Tyrosine metabolism; Phenylalanine metabolism; beta-Alanine metabolism; Selenocompound metabolism; D-Amino acid metabolism; Glutathione metabolism; Nitrogen metabolism
